Nitrotoluene degradation - Thiorhodovibrio winogradskyi
KEGG pathway twg00633
Organism: Thiorhodovibrio winogradskyi (Prokaryotes > Bacteria > other Gammaproteobacteria > Thiorhodovibrio)
Projected from a reference pathway through KEGG orthologs, so not all of it need apply to this organism.
Class: Metabolism > Xenobiotics biodegradation and metabolism

## Reactions
  Trinitrotoluene => 4-Hydroxylamino-2,6-dinitrotoluene. Trinitrotoluene + 2 NADPH + 2 H+ <=> 4-Hydroxylamino-2,6-dinitrotoluene + 2 NADP+ + H2O (R08014, EC 1.-.-.-). Catalysed by N-ethylmaleimide reductase: nemA (Thiowin_04605).
  2,4-Diamino-6-nitrotoluene <=> 2,4-Diamino-6-hydroxylaminotoluene (R08034, EC 1.12.99.6, 1.2.7.1). Catalysed by pyruvate ferredoxin oxidoreductase beta subunit: porB_2 (Thiowin_01929); hydrogenase large subunit: hyaB_1 (Thiowin_00541), hybC (Thiowin_02598), hyaB_2 (Thiowin_03146), hoxG (Thiowin_04278); hydrogenase small subunit: hoxK_1 (Thiowin_00538), hybO (Thiowin_02595), hoxK_2 (Thiowin_03149), hoxK_3 (Thiowin_04277).
  2,4-Diamino-6-hydroxylaminotoluene <=> 2,4,6-Triaminotoluene (R08035, EC 1.8.1.22). Catalysed by dissimilatory sulfite reductase alpha subunit: dsrA (Thiowin_00378); dissimilatory sulfite reductase beta subunit: dsrB (Thiowin_00379); dissimilatory sulfite reductase flavoprotein subunit: dsrK (Thiowin_00386).
  Trinitrotoluene => 4-Hydroxylamino-2,6-dinitrotoluene. Trinitrotoluene + 2 NADH + 2 H+ <=> 4-Hydroxylamino-2,6-dinitrotoluene + 2 NAD+ + H2O (R08017, EC 1.-.-.-). Catalysed by N-ethylmaleimide reductase: nemA.
  Trinitrotoluene => 2-Hydroxylamino-4,6-dinitrotoluene. Trinitrotoluene + 2 NADH + 2 H+ <=> 2-Hydroxylamino-4,6-dinitrotoluene + 2 NAD+ + H2O (R08042, EC 1.-.-.-). Catalysed by N-ethylmaleimide reductase: nemA.
